Organism: Macaca mulatta

Receptors in cell-cell communication lists:
- ADGRG6: listed by ConnectomeDB2025; inferred from the human pair; PMID 25118328
- DDR1: listed by ConnectomeDB2025; inferred from the human pair; PMID 9659900
- DDR2: listed by ConnectomeDB2025; inferred from the human pair; PMID 9659900
- ITGA2: listed by ConnectomeDB2025; inferred from the human pair; PMID 10381815, 12123670
- ITGB1: listed by ConnectomeDB2025; inferred from the human pair; PMID 10381815, 12123670

Ligand: COL4A6